L-lysine biosynthesis via DAP pathway in Gluconacetobacter tumulicola

Class: Amino-acid biosynthesis. Proteins placed by automatic annotation (unreviewed entries).

Sub-pathway: (S)-tetrahydrodipicolinate from L-aspartate
Step 1 of 4: aspartate kinase (EC 2.7.2.4). Genes: HLH29_02955 (A0A7W4P7A9)
  L-aspartate + ATP = 4-phospho-L-aspartate + ADP [RHEA:23776]
Step 2 of 4: aspartate-semialdehyde dehydrogenase (EC 1.2.1.11). Genes: asd (HLH29_04495, A0A7W4P8X4)
  L-aspartate 4-semialdehyde + phosphate + NADP(+) = 4-phospho-L-aspartate + NADPH + H(+) [RHEA:24284]
Step 3 of 4: 4-hydroxy-tetrahydrodipicolinate synthase (EC 4.3.3.7). Genes: dapA (HLH29_03705, A0A7W4P5E4)
  L-aspartate 4-semialdehyde + pyruvate = (2S,4S)-4-hydroxy-2,3,4,5-tetrahydrodipicolinate + H2O + H(+) [RHEA:34171]
Step 4 of 4: 4-hydroxy-tetrahydrodipicolinate reductase (EC 1.17.1.8). Genes: dapB (HLH29_10170, A0A7W4P8M6)
  (S)-2,3,4,5-tetrahydrodipicolinate + NADP(+) + H2O = (2S,4S)-4-hydroxy-2,3,4,5-tetrahydrodipicolinate + NADPH + H(+) [RHEA:35331]
  (S)-2,3,4,5-tetrahydrodipicolinate + NAD(+) + H2O = (2S,4S)-4-hydroxy-2,3,4,5-tetrahydrodipicolinate + NADH + H(+) [RHEA:35323]

Sub-pathway: LL-2,6-diaminopimelate from (S)-tetrahydrodipicolinate (succinylase route)
Step 1 of 3: 2,3,4,5-tetrahydropyridine-2,6-dicarboxylate N-succinyltransferase (EC 2.3.1.117). Genes: dapD (HLH29_06830, A0A7W4JCU7)
  (S)-2,3,4,5-tetrahydrodipicolinate + succinyl-CoA + H2O = (S)-2-succinylamino-6-oxoheptanedioate + CoA [RHEA:17325]
Step 3 of 3: succinyl-diaminopimelate desuccinylase (EC 3.5.1.18). Genes: dapE (HLH29_06835, A0A7W4JD76)
  N-succinyl-(2S,6S)-2,6-diaminopimelate + H2O = (2S,6S)-2,6-diaminopimelate + succinate [RHEA:22608]

Sub-pathway: DL-2,6-diaminopimelate from LL-2,6-diaminopimelate
Step 1 of 1: diaminopimelate epimerase (EC 5.1.1.7). Genes: dapF (HLH29_15125, A0A7W4JFU4)
  (2S,6S)-2,6-diaminopimelate = meso-2,6-diaminopimelate [RHEA:15393]

Sub-pathway: L-lysine from DL-2,6-diaminopimelate
Step 1 of 1: diaminopimelate decarboxylase (EC 4.1.1.20). Genes: lysA (HLH29_00290, A0A7W4JAC8)
  meso-2,6-diaminopimelate + H(+) = L-lysine + CO2 [RHEA:15101]
